Organism: Cerasicoccus arenae. Proteins placed by automatic annotation (unreviewed entries).

Sub-pathway: L-glutamate 5-semialdehyde from L-glutamate
Step 1 of 2: glutamate 5-kinase (EC 2.7.2.11). Genes: proB (GCM10007047_29810, A0A8J3GG32)
  L-glutamate + ATP = L-glutamyl 5-phosphate + ADP [RHEA:14877]
Step 2 of 2: glutamate-5-semialdehyde dehydrogenase (EC 1.2.1.41). Genes: proA (GCM10007047_25330, A0A8J3GEY6)
  L-glutamate 5-semialdehyde + phosphate + NADP(+) = L-glutamyl 5-phosphate + NADPH + H(+) [RHEA:19541]

Sub-pathway: L-proline from L-glutamate 5-semialdehyde
Step 1 of 1: pyrroline-5-carboxylate reductase (EC 1.5.1.2). Genes: proC (GCM10007047_05340, A0A8J3DHC6)
  L-proline + NADP(+) = (S)-1-pyrroline-5-carboxylate + NADPH + 2 H(+) [RHEA:14109]
  L-proline + NAD(+) = (S)-1-pyrroline-5-carboxylate + NADH + 2 H(+) [RHEA:14105]

Pathway: L-proline biosynthesis (amino-acid biosynthesis) in Cerasicoccus arenae.
